Purine nucleoside salvage in Flagellimonas hadalis

Class: Purine metabolism. Proteins placed by automatic annotation (unreviewed entries).

Other members. Genes: FOT42_008170 (A0A5N5IXB9)
